One subsystem of AGORA2 Bacillus thermoamylovorans 1A1, a genome-scale metabolic model of Bacillus thermoamylovorans 1A1, version 2.01: 3 reactions and 3 genes.

- 4-hydroxybenzoate + H+ <-> CO2 + Phenol in the cytosol. 4 hydroxybenzoate carboxy lyase phenol forming, encoded by g.239847.CDS.2524.
- 4-nitrophenyl phosphate(2-) + H2O -> H+ + phosphate + 4-Hydroxynitrobenzene, p-Nitrophenol in the cytosol. 4-Nitrophenyl phosphate phosphohydrolase (EC 3.1.3.1, 3.1.3.2, 3.1.3.41), encoded by g.239847.CDS.230.
- Benzamide + H2O -> benzoate + Ammonium in the cytosol. Acylamide aminohydrolase (EC 3.5.1.4), encoded by g.239847.CDS.3443.

Subsystem: Aminobenzoate degradation